Membrane Lipid Metabolism in Methylobrevis pamukkalensis PK2
Subsystem of EMBL GEMs Methylobrevis pamukkalensis PK2, a genome-scale metabolic model of Methylobrevis pamukkalensis PK2. It holds 49 reactions and 10 genes.
The model file names no subsystems; reactions are grouped by the subsystem or pathway that their identifiers have in BiGG, VMH, KEGG or MetaCyc, so a group may be only a fragment of its pathway.

- Butanoyl-CoA + Flavin adenine dinucleotide oxidized <-> Crotonoyl-CoA + Flavin adenine dinucleotide reduced in the cytosol. Acyl-CoA dehydrogenase (butanoyl-CoA) (EC 1.3.99.3), encoded by WP_069305505.1.
- (S)-3-Hydroxybutanoyl-CoA <-> Crotonoyl-CoA + H2O in the cytosol. 3-hydroxyacyl-CoA dehydratase (3-hydroxybutanoyl-CoA) (EC 4.2.1.55), encoded by WP_069306278.1 or WP_069307988.1.
- Flavin adenine dinucleotide oxidized + Hexanoyl-CoA (n-C6:0CoA) <-> Flavin adenine dinucleotide reduced + Trans-Hex-2-enoyl-CoA in the cytosol. Acyl-CoA dehydrogenase (hexanoyl-CoA) (EC 1.3.99.3), encoded by WP_069305505.1.
- (S)-3-Hydroxyhexanoyl-CoA <-> H2O + Trans-Hex-2-enoyl-CoA in the cytosol. 3-hydroxyacyl-CoA dehydratase (3-hydroxyhexanoyl-CoA) (EC 4.2.1.74), encoded by WP_069306278.1 or WP_069307988.1.
- Flavin adenine dinucleotide oxidized + Octanoyl-CoA (n-C8:0CoA) <-> Flavin adenine dinucleotide reduced + Trans-Oct-2-enoyl-CoA in the cytosol. Acyl-CoA dehydrogenase (octanoyl-CoA) (EC 1.3.99.3), encoded by WP_069305505.1.
- (S)-3-Hydroxyoctanoyl-CoA <-> H2O + Trans-Oct-2-enoyl-CoA in the cytosol. 3-hydroxyacyl-CoA dehydratase (3-hydroxyoctanoyl-CoA) (EC 4.2.1.74), encoded by WP_069306278.1 or WP_069307988.1.
- Dodecanoyl-CoA (n-C12:0CoA) + Flavin adenine dinucleotide oxidized -> Trans-Dodec-2-enoyl-CoA + Flavin adenine dinucleotide reduced in the cytosol. Acyl-CoA dehydrogenase (dodecanoyl-CoA) (EC 1.3.99.3), encoded by WP_069305505.1.
- (S)-3-Hydroxydodecanoyl-CoA <-> Trans-Dodec-2-enoyl-CoA + H2O in the cytosol. 3-hydroxyacyl-CoA dehydratase (3-hydroxydodecanoyl-CoA) (EC 4.2.1.74), encoded by WP_069306278.1 or WP_069307988.1.
- Flavin adenine dinucleotide oxidized + Tetradecanoyl-CoA (n-C14:0CoA) <-> Flavin adenine dinucleotide reduced + Trans-Tetradec-2-enoyl-CoA in the cytosol. Acyl-CoA dehydrogenase (tetradecanoyl-CoA) (EC 1.3.99.3), encoded by WP_069305505.1.
- Tetradecenoyl-CoA (n-C14:1CoA) <-> Trans-Tetradec-2-enoyl-CoA in the cytosol. 3-cis-2-trans-enoyl-CoA isomerase (EC 5.3.3.8), encoded by WP_069307988.1 or WP_083255415.1.
- (S)-3-Hydroxytetradecanoyl-CoA <-> H2O + Trans-Tetradec-2-enoyl-CoA in the cytosol. 3-hydroxyacyl-CoA dehydratase (3-hydroxytetradecanoyl-CoA) (EC 4.2.1.74), encoded by WP_069306278.1 or WP_069307988.1.
- Flavin adenine dinucleotide oxidized + Stearoyl-CoA (n-C18:0CoA) <-> Flavin adenine dinucleotide reduced + Trans-Octadec-2-enoyl-CoA in the cytosol. Acyl-CoA dehydrogenase (octadecanoyl-CoA), encoded by WP_069305505.1.
- Octadecenoyl-CoA (n-C18:1CoA) <-> Trans-Octadec-2-enoyl-CoA in the cytosol. 3-cis-2-trans-enoyl-CoA isomerase (EC 5.3.3.8), encoded by WP_069307988.1 or WP_083255415.1.
- (S)-3-Hydroxyoctadecanoyl-CoA <-> H2O + Trans-Octadec-2-enoyl-CoA in the cytosol. 3-hydroxyacyl-CoA dehydratase (3-hydroxyoctadecanoyl-CoA) (EC 4.2.1.134), encoded by WP_069307988.1.
- Hexadecenoyl-CoA (n-C16:1CoA) <-> Trans-Hexadec-2-enoyl-CoA in the cytosol. 3-cis-2-trans-enoyl-CoA isomerase (EC 5.3.3.8), encoded by WP_069307988.1 or WP_083255415.1.
- Flavin adenine dinucleotide oxidized + Palmitoyl-CoA (n-C16:0CoA) <-> Flavin adenine dinucleotide reduced + Trans-Hexadec-2-enoyl-CoA in the cytosol. Acyl-CoA dehydrogenase (hexadecanoyl-CoA) (EC 1.3.99.3), encoded by WP_069305505.1.
- (S)-3-Hydroxyhexadecanoyl-CoA <-> H2O + Trans-Hexadec-2-enoyl-CoA in the cytosol. 3-hydroxyacyl-CoA dehydratase (3-hydroxyhexadecanoyl-CoA) (EC 4.2.1.74), encoded by WP_069306278.1 or WP_069307988.1.
- 2 Acetyl-CoA <-> Acetoacetyl-CoA + Coenzyme A in the cytosol. Acetyl-CoA C-acetyltransferase (EC 2.3.1.9), encoded by WP_069305506.1.
- Acetoacetyl-CoA + H+ + Nicotinamide adenine dinucleotide - reduced <-> (S)-3-Hydroxybutanoyl-CoA + Nicotinamide adenine dinucleotide in the cytosol. 3-hydroxyacyl-CoA dehydrogenase (acetoacetyl-CoA) (EC 1.1.1.35), encoded by WP_083255437.1 or WP_083255566.1.
- (S)-3-Hydroxybutanoyl-CoA + Nicotinamide adenine dinucleotide -> Acetoacetyl-CoA + H+ + Nicotinamide adenine dinucleotide - reduced in the cytosol. 3-hydroxyacyl-CoA dehydrogenase (acetoacetyl-CoA) (EC 1.1.1.35), encoded by WP_083255415.1.
- Acetyl-CoA + Butanoyl-CoA <-> 3-Oxohexanoyl-CoA + Coenzyme A in the cytosol. Acetyl-CoA C-acyltransferase (butanoyl-CoA) (r) (EC 2.3.1.9), encoded by WP_069305506.1.
- 3-Oxohexanoyl-CoA + H+ + Nicotinamide adenine dinucleotide - reduced <-> (S)-3-Hydroxyhexanoyl-CoA + Nicotinamide adenine dinucleotide in the cytosol. 3-hydroxyacyl-CoA dehydrogenase (3-oxohexanoyl-CoA) (EC 1.1.1.35), encoded by WP_083255437.1 or WP_083255566.1.
- (S)-3-Hydroxyhexanoyl-CoA + Nicotinamide adenine dinucleotide -> 3-Oxohexanoyl-CoA + H+ + Nicotinamide adenine dinucleotide - reduced in the cytosol. 3-hydroxyacyl-CoA dehydrogenase (3-oxohexanoyl-CoA) (EC 1.1.1.35), encoded by WP_083255415.1.
- Acetyl-CoA + Hexanoyl-CoA (n-C6:0CoA) <-> 3-Oxooctanoyl-CoA + Coenzyme A in the cytosol. Acetyl-CoA C-acyltransferase (hexanoyl-CoA) (r) (EC 2.3.1.9), encoded by WP_069305506.1.
- 3-Oxooctanoyl-CoA + H+ + Nicotinamide adenine dinucleotide - reduced <-> (S)-3-Hydroxyoctanoyl-CoA + Nicotinamide adenine dinucleotide in the cytosol. 3-hydroxyacyl-CoA dehydrogenase (3-oxooctanoyl-CoA) (EC 1.1.1.35), encoded by WP_083255437.1 or WP_083255566.1.
- (S)-3-Hydroxyoctanoyl-CoA + Nicotinamide adenine dinucleotide -> 3-Oxooctanoyl-CoA + H+ + Nicotinamide adenine dinucleotide - reduced in the cytosol. 3-hydroxyacyl-CoA dehydrogenase (3-oxooctanoyl-CoA) (EC 1.1.1.35), encoded by WP_083255415.1.
- Acetyl-CoA + Octanoyl-CoA (n-C8:0CoA) <-> 3-Oxodecanoyl-CoA + Coenzyme A in the cytosol. Acetyl-CoA C-acyltransferase (octanoyl-CoA) (r) (EC 2.3.1.9), encoded by WP_069305506.1.
- 3-Oxodecanoyl-CoA + H+ + Nicotinamide adenine dinucleotide - reduced <-> (S)-3-Hydroxydecanoyl-CoA + Nicotinamide adenine dinucleotide in the cytosol. 3-hydroxyacyl-CoA dehydrogenase (3-oxodecanoyl-CoA) (EC 1.1.1.35), encoded by WP_083255437.1 or WP_083255566.1.
- (S)-3-Hydroxydecanoyl-CoA <-> Trans-Dec-2-enoyl-CoA + H2O in the cytosol. 3-hydroxyacyl-CoA dehydratase (3-hydroxydecanoyl-CoA) (EC 4.2.1.74), encoded by WP_069306278.1 or WP_069307988.1.
- Decanoyl-CoA (n-C10:0CoA) + Flavin adenine dinucleotide oxidized <-> Trans-Dec-2-enoyl-CoA + Flavin adenine dinucleotide reduced in the cytosol. Acyl-CoA dehydrogenase (decanoyl-CoA) (EC 1.3.99.3), encoded by WP_069305505.1.
- (S)-3-Hydroxydecanoyl-CoA + Nicotinamide adenine dinucleotide -> 3-Oxodecanoyl-CoA + H+ + Nicotinamide adenine dinucleotide - reduced in the cytosol. 3-hydroxyacyl-CoA dehydrogenase (3-oxodecanoyl-CoA) (EC 1.1.1.35), encoded by WP_083255415.1.
- 3-Oxododecanoyl-CoA + Coenzyme A -> Acetyl-CoA + Decanoyl-CoA (n-C10:0CoA) in the cytosol. Acetyl-CoA C-acyltransferase (decanoyl-CoA) (r) (EC 2.3.1.9), encoded by WP_069305506.1.
- Acetyl-CoA + Dodecanoyl-CoA (n-C12:0CoA) <-> 3-Oxotetradecanoyl-CoA + Coenzyme A in the cytosol. Acetyl-CoA C-acyltransferase (dodecanoyl-CoA) (r) (EC 2.3.1.9), encoded by WP_069305506.1.
- 3-Oxotetradecanoyl-CoA + H+ + Nicotinamide adenine dinucleotide - reduced <-> (S)-3-Hydroxytetradecanoyl-CoA + Nicotinamide adenine dinucleotide in the cytosol. 3-hydroxyacyl-CoA dehydrogenase (3-oxotetradecanoyl-CoA) (EC 1.1.1.35), encoded by WP_083255437.1 or WP_083255566.1.
- (S)-3-Hydroxytetradecanoyl-CoA + Nicotinamide adenine dinucleotide -> 3-Oxotetradecanoyl-CoA + H+ + Nicotinamide adenine dinucleotide - reduced in the cytosol. 3-hydroxyacyl-CoA dehydrogenase (3-oxotetradecanoyl-CoA) (EC 1.1.1.35), encoded by WP_083255415.1.
- Acetyl-CoA + Tetradecanoyl-CoA (n-C14:0CoA) <-> 3-Oxohexadecanoyl-CoA + Coenzyme A in the cytosol. Acetyl-CoA C-acyltransferase (tetradecanoyl-CoA) (r) (EC 2.3.1.9), encoded by WP_069305506.1.
- 3-Oxohexadecanoyl-CoA + H+ + Nicotinamide adenine dinucleotide - reduced <-> (S)-3-Hydroxyhexadecanoyl-CoA + Nicotinamide adenine dinucleotide in the cytosol. 3-hydroxyacyl-CoA dehydrogenase (3-oxohexadecanoyl-CoA) (EC 1.1.1.35), encoded by WP_083255437.1 or WP_083255566.1.
- (S)-3-Hydroxyhexadecanoyl-CoA + Nicotinamide adenine dinucleotide -> 3-Oxohexadecanoyl-CoA + H+ + Nicotinamide adenine dinucleotide - reduced in the cytosol. 3-hydroxyacyl-CoA dehydrogenase (3-oxohexadecanoyl-CoA) (EC 1.1.1.35), encoded by WP_083255415.1.
- 3-Oxooctadecanoyl-CoA + Coenzyme A <-> Acetyl-CoA + Palmitoyl-CoA (n-C16:0CoA) in the cytosol. Acetyl-CoA acyltransferase (hexadecanoyl-CoA), (r), encoded by WP_069305506.1.
- Acetyl-CoA + ATP + Bicarbonate -> ADP + H+ + Malonyl-CoA + Phosphate in the cytosol. Acetyl-CoA carboxylase (EC 6.4.1.2), no gene assigned.
- Acyl carrier protein + Malonyl-CoA <-> Coenzyme A + Malonyl-[acyl-carrier protein] in the cytosol. Malonyl-CoA-ACP transacylase (EC 2.3.1.86), encoded by WP_069307520.1.
- Acetyl-ACP + H+ + Malonyl-[acyl-carrier protein] -> Acyl carrier protein + Acetoacetyl-ACP + CO2 in the cytosol. Beta-ketoacyl-ACP synthase (EC 2.3.1.86), encoded by WP_069306249.1.
- Acyl carrier protein + Acetyl-CoA <-> Acetyl-ACP + Coenzyme A in the cytosol. Acetyl-CoA ACP transacylase (EC 2.3.1.86), encoded by WP_069306249.1 or (WP_069306249.1 and WP_069307522.1).
- Acetyl-CoA + H+ + Malonyl-[acyl-carrier protein] -> Acetoacetyl-ACP + CO2 + Coenzyme A in the cytosol. Beta-ketoacyl-ACP synthase (2) (EC 2.3.1.180), encoded by WP_069306249.1.
- H+ + Malonyl-[acyl-carrier protein] -> Acetyl-ACP + CO2 in the cytosol. Malonyl-ACP decarboxylase (EC 4.1.1.87), encoded by WP_069306249.1.
- 3-Oxododecanoyl-CoA + H+ + Nicotinamide adenine dinucleotide - reduced <-> (S)-3-Hydroxydodecanoyl-CoA + Nicotinamide adenine dinucleotide in the cytosol. 3-hydroxyacyl-CoA dehydrogenase (3-oxododecanoyl-CoA) (EC 1.1.1.35), encoded by WP_083255437.1 or WP_083255566.1.
- (S)-3-Hydroxydodecanoyl-CoA + Nicotinamide adenine dinucleotide -> 3-Oxododecanoyl-CoA + H+ + Nicotinamide adenine dinucleotide - reduced in the cytosol. 3-hydroxyacyl-CoA dehydrogenase (3-oxododecanoyl-CoA) (EC 1.1.1.35), encoded by WP_083255415.1.
- 3-Oxooctadecanoyl-CoA + H+ + Nicotinamide adenine dinucleotide - reduced <-> (S)-3-Hydroxyoctadecanoyl-CoA + Nicotinamide adenine dinucleotide in the cytosol. 3-hydroxyacyl-CoA dehydrogenase (3-oxooctadecanoyl-CoA), peroxisomal (EC 1.1.1.35), encoded by WP_083255437.1 or WP_083255566.1.
- (S)-3-Hydroxyoctadecanoyl-CoA + Nicotinamide adenine dinucleotide -> 3-Oxooctadecanoyl-CoA + H+ + Nicotinamide adenine dinucleotide - reduced in the cytosol. 3-hydroxyacyl-CoA dehydrogenase (3-oxooctadecanoyl-CoA) (EC 1.1.1.35), encoded by WP_083255415.1.

Genes: WP_069305506.1, WP_069305505.1, WP_069306249.1, WP_069307522.1, WP_069307988.1, WP_083255415.1, WP_069306278.1, WP_083255437.1, WP_083255566.1, WP_069307520.1